Heme O biosynthesis in Ureibacillus endophyticus

Class: Porphyrin-containing compound metabolism. Proteins placed by automatic annotation (unreviewed entries).

Sub-pathway: heme O from protoheme
Step 1 of 1: heme o synthase (EC 2.5.1.141). Genes: ctaB (D8M03_15475, A0A494YU90)
  heme b + (2E,6E)-farnesyl diphosphate + H2O = Fe(II)-heme o + diphosphate [RHEA:28070]
